Organism: Caproicibacterium amylolyticum LBM18003, genome GCF_014467055.1 (Clostridia); 3 of 8 orthologous groups of one pathway present.

- Pgl, 6-phosphogluconolactonase (COG0363; EC 3.1.1.31): H6X83_RS12820 (WP_212506849.1, 250 aa)
  6-phospho-D-glucono-1,5-lactone + H2O = 6-phospho-D-gluconate + H(+)
- Rpe, Ribulose-5-phosphate 3-epimerase (COG0036; EC 5.1.3.1): H6X83_RS14300 (WP_212507125.1, 216 aa)
  D-ribulose 5-phosphate = D-xylulose 5-phosphate
- RpiB, Ribose 5-phosphate isomerase B (COG0698; EC 5.3.1.6): H6X83_RS09075 (WP_281390884.1, 147 aa)
  aldehydo-D-ribose 5-phosphate = D-ribulose 5-phosphate
Not found in this genome: Zwf (COG0364), Gnd (COG0362), RpiA (COG0120), TktA (COG0021), TalB (COG0176)

Pathway or system: Pentose phosphate pathway.
